# RNA processing > organelle machinery > RNA modification > C-to-U RNA editing > PPR-type RNA editing factor activities

Organism: Oryza sativa ssp. indica
Source: MapMan bin assignment (PLAZA 5.0)

RNA processing > organelle machinery > RNA modification > C-to-U RNA editing > PPR-type RNA editing factor activities > RNA editing factor (SLO1) (1):
- OsR498G1018658200.01

RNA processing > organelle machinery > RNA modification > C-to-U RNA editing > PPR-type RNA editing factor activities > RNA editing factor (MEF12) (1):
OsR498G0408886200.01

RNA processing > organelle machinery > RNA modification > C-to-U RNA editing > PPR-type RNA editing factor activities > RNA editing factor (MEF13) (1):
- OsR498G1019186300.01

RNA processing > organelle machinery > RNA modification > C-to-U RNA editing > PPR-type RNA editing factor activities > RNA editing factor (MEF14) (1):
OsR498G1120233300.01

RNA processing > organelle machinery > RNA modification > C-to-U RNA editing > PPR-type RNA editing factor activities > RNA editing factor (MEF18) (1):
OsR498G0101029900.01

RNA processing > organelle machinery > RNA modification > C-to-U RNA editing > PPR-type RNA editing factor activities > RNA editing factor (MEF21) (1):
OsR498G0510924800.01

RNA processing > organelle machinery > RNA modification > C-to-U RNA editing > PPR-type RNA editing factor activities > RNA editing factor (DYW2) (2):
OsR498G0101958100.01, OsR498G0407632800.01

RNA processing > organelle machinery > RNA modification > C-to-U RNA editing > PPR-type RNA editing factor activities > RNA editing factor (SLO2) (1):
OsR498G0408611000.01

RNA processing > organelle machinery > RNA modification > C-to-U RNA editing > PPR-type RNA editing factor activities > RNA editing factor (POCO) (3):
- OsR498G0100672300.01
- OsR498G0713792500.01
- OsR498G1221022200.01

RNA processing > organelle machinery > RNA modification > C-to-U RNA editing > PPR-type RNA editing factor activities > RNA editing factor (MEF37) (1):
OsR498G1018800100.01

RNA processing > organelle machinery > RNA modification > C-to-U RNA editing > PPR-type RNA editing factor activities > RNA editing factor (MEF29) (1):
OsR498G0611740600.01

RNA processing > organelle machinery > RNA modification > C-to-U RNA editing > PPR-type RNA editing factor activities > RNA editing factor (REME1) (1):
OsR498G0612388200.01

RNA processing > organelle machinery > RNA modification > C-to-U RNA editing > PPR-type RNA editing factor activities > RNA editing factor (REME2/PGL1) (1):
OsR498G1221004000.01

RNA processing > organelle machinery > RNA modification > C-to-U RNA editing > PPR-type RNA editing factor activities > RNA editing factor (MEF35) (1):
- OsR498G1120686600.01

RNA processing > organelle machinery > RNA modification > C-to-U RNA editing > PPR-type RNA editing factor activities > RNA editing factor (OTP72) (2):
OsR498G0102738500.01 OsR498G0307346800.01

RNA processing > organelle machinery > RNA modification > C-to-U RNA editing > PPR-type RNA editing factor activities > RNA editing factor (OTP71) (1):
OsR498G0101254300.01

RNA processing > organelle machinery > RNA modification > C-to-U RNA editing > PPR-type RNA editing factor activities > RNA editing factor (OTP87) (1):
- OsR498G0917441800.01

RNA processing > organelle machinery > RNA modification > C-to-U RNA editing > PPR-type RNA editing factor activities > RNA editing factor (MEF32) (1):
OsR498G0510825100.01

RNA processing > organelle machinery > RNA modification > C-to-U RNA editing > PPR-type RNA editing factor activities > RNA editing factor (MEF1) (1):
OsR498G0101660900.01

RNA processing > organelle machinery > RNA modification > C-to-U RNA editing > PPR-type RNA editing factor activities > RNA editing factor (MEF25) (1):
- OsR498G1019115200.01

RNA processing > organelle machinery > RNA modification > C-to-U RNA editing > PPR-type RNA editing factor activities > RNA editing factor (SLG1) (1):
- OsR498G0203448500.01

RNA processing > organelle machinery > RNA modification > C-to-U RNA editing > PPR-type RNA editing factor activities > RNA editing factor (DYW7) (1):
OsR498G0307242800.01

RNA processing > organelle machinery > RNA modification > C-to-U RNA editing > PPR-type RNA editing factor activities > RNA editing factor (SLO4) (1):
OsR498G0408799700.01

RNA processing > organelle machinery > RNA modification > C-to-U RNA editing > PPR-type RNA editing factor activities > RNA editing factor (SEL1/PDM1) (1):
- OsR498G0306654200.01

RNA processing > organelle machinery > RNA modification > C-to-U RNA editing > PPR-type RNA editing factor activities > RNA editing factor (CLB19) (1):
- OsR498G0204841800.01

RNA processing > organelle machinery > RNA modification > C-to-U RNA editing > PPR-type RNA editing factor activities > RNA editing factor (ECB2/VAC1) (1):
OsR498G0511385100.01

RNA processing > organelle machinery > RNA modification > C-to-U RNA editing > PPR-type RNA editing factor activities > RNA editing factor (CRR21) (1):
- OsR498G0101506700.01

RNA processing > organelle machinery > RNA modification > C-to-U RNA editing > PPR-type RNA editing factor activities > RNA editing factor (CRR22) (1):
- OsR498G0611498500.01

RNA processing > organelle machinery > RNA modification > C-to-U RNA editing > PPR-type RNA editing factor activities > RNA editing factor (CRR28) (1):
- OsR498G0713671300.01

RNA processing > organelle machinery > RNA modification > C-to-U RNA editing > PPR-type RNA editing factor activities > RNA editing factor (ELI1) (1):
OsR498G0713398700.01

RNA processing > organelle machinery > RNA modification > C-to-U RNA editing > PPR-type RNA editing factor activities > RNA editing factor (OTP81) (1):
- OsR498G0100254000.01

RNA processing > organelle machinery > RNA modification > C-to-U RNA editing > PPR-type RNA editing factor activities > RNA editing factor (MEF7) (1):
OsR498G0101437600.01

RNA processing > organelle machinery > RNA modification > C-to-U RNA editing > PPR-type RNA editing factor activities > RNA editing factor (OTP86) (1):
OsR498G0408737800.01

RNA processing > organelle machinery > RNA modification > C-to-U RNA editing > PPR-type RNA editing factor activities > RNA editing factor (ECD1) (1):
OsR498G0510003100.01

RNA processing > organelle machinery > RNA modification > C-to-U RNA editing > PPR-type RNA editing factor activities > RNA editing factor (OTP90) (1):
OsR498G0714667400.01

RNA processing > organelle machinery > RNA modification > C-to-U RNA editing > PPR-type RNA editing factor activities > RNA editing factor (PPME) (1):
OsR498G0714942400.01

RNA processing > organelle machinery > RNA modification > C-to-U RNA editing > PPR-type RNA editing factor activities > RNA editing factor (MEF8-group) (1):
- OsR498G0101958100.01

RNA processing > organelle machinery > RNA modification > C-to-U RNA editing > PPR-type RNA editing factor activities > RNA editing factor (PDM2) (1):
OsR498G0101336300.01

RNA processing > organelle machinery > RNA modification > C-to-U RNA editing > PPR-type RNA editing factor activities > RNA editing factor (CWM1) (1):
OsR498G0100343800.01

RNA processing > organelle machinery > RNA modification > C-to-U RNA editing > PPR-type RNA editing factor activities > RNA editing factor (CRR2) (1):
- OsR498G0102331600.01

RNA processing > organelle machinery > RNA modification > C-to-U RNA editing > PPR-type RNA editing factor activities > RNA editing factor (COD1) (1):
- OsR498G1120016500.01

RNA processing > organelle machinery > RNA modification > C-to-U RNA editing > PPR-type RNA editing factor activities > RNA editing factor (PGN) (1):
OsR498G0100736700.01

RNA processing > organelle machinery > RNA modification > C-to-U RNA editing > PPR-type RNA editing factor activities > RNA editing factor (MEF9) (1):
- OsR498G0611931900.01

RNA processing > organelle machinery > RNA modification > C-to-U RNA editing > PPR-type RNA editing factor activities > RNA editing factor (MEF11) (1):
- OsR498G1120413700.01

Identifier: 16.11.3.3.4
Parent bin: RNA processing > organelle machinery > RNA modification > C-to-U RNA editing
Child terms with annotated genes: RNA processing > organelle machinery > RNA modification > C-to-U RNA editing > PPR-type RNA editing factor activities > RNA editing factor (SLO1) (1); RNA processing > organelle machinery > RNA modification > C-to-U RNA editing > PPR-type RNA editing factor activities > RNA editing factor (MEF12) (1); RNA processing > organelle machinery > RNA modification > C-to-U RNA editing > PPR-type RNA editing factor activities > RNA editing factor (MEF13) (1); RNA processing > organelle machinery > RNA modification > C-to-U RNA editing > PPR-type RNA editing factor activities > RNA editing factor (MEF14) (1); RNA processing > organelle machinery > RNA modification > C-to-U RNA editing > PPR-type RNA editing factor activities > RNA editing factor (MEF18) (1); RNA processing > organelle machinery > RNA modification > C-to-U RNA editing > PPR-type RNA editing factor activities > RNA editing factor (MEF21) (1); RNA processing > organelle machinery > RNA modification > C-to-U RNA editing > PPR-type RNA editing factor activities > RNA editing factor (DYW2) (2); RNA processing > organelle machinery > RNA modification > C-to-U RNA editing > PPR-type RNA editing factor activities > RNA editing factor (SLO2) (1); RNA processing > organelle machinery > RNA modification > C-to-U RNA editing > PPR-type RNA editing factor activities > RNA editing factor (POCO) (3); RNA processing > organelle machinery > RNA modification > C-to-U RNA editing > PPR-type RNA editing factor activities > RNA editing factor (MEF37) (1); RNA processing > organelle machinery > RNA modification > C-to-U RNA editing > PPR-type RNA editing factor activities > RNA editing factor (MEF29) (1); RNA processing > organelle machinery > RNA modification > C-to-U RNA editing > PPR-type RNA editing factor activities > RNA editing factor (REME1) (1); RNA processing > organelle machinery > RNA modification > C-to-U RNA editing > PPR-type RNA editing factor activities > RNA editing factor (REME2/PGL1) (1); RNA processing > organelle machinery > RNA modification > C-to-U RNA editing > PPR-type RNA editing factor activities > RNA editing factor (MEF35) (1); RNA processing > organelle machinery > RNA modification > C-to-U RNA editing > PPR-type RNA editing factor activities > RNA editing factor (OTP72) (2); RNA processing > organelle machinery > RNA modification > C-to-U RNA editing > PPR-type RNA editing factor activities > RNA editing factor (OTP71) (1); RNA processing > organelle machinery > RNA modification > C-to-U RNA editing > PPR-type RNA editing factor activities > RNA editing factor (OTP87) (1); RNA processing > organelle machinery > RNA modification > C-to-U RNA editing > PPR-type RNA editing factor activities > RNA editing factor (MEF32) (1); RNA processing > organelle machinery > RNA modification > C-to-U RNA editing > PPR-type RNA editing factor activities > RNA editing factor (MEF1) (1); RNA processing > organelle machinery > RNA modification > C-to-U RNA editing > PPR-type RNA editing factor activities > RNA editing factor (MEF25) (1); RNA processing > organelle machinery > RNA modification > C-to-U RNA editing > PPR-type RNA editing factor activities > RNA editing factor (SLG1) (1); RNA processing > organelle machinery > RNA modification > C-to-U RNA editing > PPR-type RNA editing factor activities > RNA editing factor (DYW7) (1); RNA processing > organelle machinery > RNA modification > C-to-U RNA editing > PPR-type RNA editing factor activities > RNA editing factor (SLO4) (1); RNA processing > organelle machinery > RNA modification > C-to-U RNA editing > PPR-type RNA editing factor activities > RNA editing factor (SEL1/PDM1) (1); RNA processing > organelle machinery > RNA modification > C-to-U RNA editing > PPR-type RNA editing factor activities > RNA editing factor (CLB19) (1); RNA processing > organelle machinery > RNA modification > C-to-U RNA editing > PPR-type RNA editing factor activities > RNA editing factor (ECB2/VAC1) (1); RNA processing > organelle machinery > RNA modification > C-to-U RNA editing > PPR-type RNA editing factor activities > RNA editing factor (CRR21) (1); RNA processing > organelle machinery > RNA modification > C-to-U RNA editing > PPR-type RNA editing factor activities > RNA editing factor (CRR22) (1); RNA processing > organelle machinery > RNA modification > C-to-U RNA editing > PPR-type RNA editing factor activities > RNA editing factor (CRR28) (1); RNA processing > organelle machinery > RNA modification > C-to-U RNA editing > PPR-type RNA editing factor activities > RNA editing factor (ELI1) (1); RNA processing > organelle machinery > RNA modification > C-to-U RNA editing > PPR-type RNA editing factor activities > RNA editing factor (OTP81) (1); RNA processing > organelle machinery > RNA modification > C-to-U RNA editing > PPR-type RNA editing factor activities > RNA editing factor (MEF7) (1); RNA processing > organelle machinery > RNA modification > C-to-U RNA editing > PPR-type RNA editing factor activities > RNA editing factor (OTP86) (1); RNA processing > organelle machinery > RNA modification > C-to-U RNA editing > PPR-type RNA editing factor activities > RNA editing factor (ECD1) (1); RNA processing > organelle machinery > RNA modification > C-to-U RNA editing > PPR-type RNA editing factor activities > RNA editing factor (OTP90) (1); RNA processing > organelle machinery > RNA modification > C-to-U RNA editing > PPR-type RNA editing factor activities > RNA editing factor (PPME) (1); RNA processing > organelle machinery > RNA modification > C-to-U RNA editing > PPR-type RNA editing factor activities > RNA editing factor (MEF8-group) (1); RNA processing > organelle machinery > RNA modification > C-to-U RNA editing > PPR-type RNA editing factor activities > RNA editing factor (PDM2) (1); RNA processing > organelle machinery > RNA modification > C-to-U RNA editing > PPR-type RNA editing factor activities > RNA editing factor (CWM1) (1); RNA processing > organelle machinery > RNA modification > C-to-U RNA editing > PPR-type RNA editing factor activities > RNA editing factor (CRR2) (1); RNA processing > organelle machinery > RNA modification > C-to-U RNA editing > PPR-type RNA editing factor activities > RNA editing factor (COD1) (1); RNA processing > organelle machinery > RNA modification > C-to-U RNA editing > PPR-type RNA editing factor activities > RNA editing factor (PGN) (1); RNA processing > organelle machinery > RNA modification > C-to-U RNA editing > PPR-type RNA editing factor activities > RNA editing factor (MEF9) (1); RNA processing > organelle machinery > RNA modification > C-to-U RNA editing > PPR-type RNA editing factor activities > RNA editing factor (MEF11) (1)
